Organism: Citrus sinensis
Source: SweetorangeCyc enzyme list, placed on PMN pathways by enzyme name (computationally predicted pathway/genome database)

Reactions in order:
1. thiosulfate + hydrogen cyanide => 2 H+ + sulfite + thiocyanate (EC 2.8.1.1; location: periplasm (sensu Gram-negative Bacteria), cytosol)
   enzyme: thiosulfate sulfurtransferase, encoded by ORANGE1.1G017338M.G, ORANGE1.1G029759M.G, ORANGE1.1G031752M.G

Genes (3): ORANGE1.1G017338M.G, ORANGE1.1G029759M.G, ORANGE1.1G031752M.G

The pathway described above is: thiosulfate disproportionation IV (rhodanese)

Identifier: PWY-5350
Pathway class: Thiosulfate Disproportionation
Evidence in the reference record: experimental

Summary (from the reference record of this pathway):
Cyanide may be produced in plants during a number of biochemical processes including cyanogenic glucoside degradation and ethylene biosynthesis I (plants) (rev in ). Cyanide is quite toxic and plants need mechanisms to protect themselves from this compound. β-cyanoalanine synthases appear to play a primary role in cyanide detoxification in plants (shown in the cyanide degradation pathway), however, other mechansims, such as the thiosulfanate disproportionation depicted in this pathway, may also be part of the cyanide detoxification process. Although the majority of cyanide may be actively metabolised by plants, cyanide may also contribute to the regulation of several plant processes such as ethylene biosynthesis, nitrate assimiliation, and seed germination. Arabidopsis plants have been shown to have thiosulfate sulfurtransferase activity that increases during the 5th and 6th week of the plant growth period [PMID 17408957]. Several sulfurtransferase enzymes have been shown to accept thiosulfate as a substrate in vitro, including ST1 (3-mercaptopyruvate sulfurtransferase), ST2 (3-mercaptopyruvate sulfurtransferase), and ST16 (sulfurtransferase), however, based on their low activity with this substrate, these are not good candidates for participating in this pathway in vivo [PMID 12482606, 10951223]. However, STR18 shows a high degree of activity in vitro [PMID 12482606] and its expression levels are only detectable in 5 and 6 week-old plants, closely matching the rise in thiosulfate sulfurtransferase activity observed in mature plants [PMID 17408957].
